# Amino acid metabolism > biosynthesis > aspartate family > asparagine > asparagine aminotransaminase

Organism: Vaccinium macrocarpon
Source: MapMan bin assignment (PLAZA 5.0)

Genes assigned to this bin (1):
- vmacro04009

Identifier: 4.1.2.1.3
Parent bin: Amino acid metabolism > biosynthesis > aspartate family > asparagine
